Pyrimidine salvage in Leptotrichia buccalis C-1013-b DSM 1135

Genome GCF_000023905.1 (Fusobacteriota); 7 of 11 orthologous groups present.

- Cdd, Cytidine deaminase (COG0295; EC 3.5.4.5): LEBU_RS04350 (WP_157859504.1, 139 aa)
  (1) cytidine + H2O + H(+) = uridine + NH4(+). (2) 2'-deoxycytidine + H2O + H(+) = 2'-deoxyuridine + NH4(+)
- Udk, Uridine kinase (COG0572; EC 2.7.1.48): LEBU_RS05560 (WP_015769364.1, 213 aa)
  (1) uridine + ATP = UMP + ADP + H(+). (2) cytidine + ATP = CMP + ADP + H(+)
- DeoA, Thymidine phosphorylase (COG0213; EC 2.4.2.4): LEBU_RS03970 (WP_015769044.1, 433 aa)
  thymidine + phosphate = 2-deoxy-alpha-D-ribose 1-phosphate + thymine
- NrdB, Ribonucleotide reductase beta subunit (COG0208; EC 1.17.4.1): LEBU_RS05470 (WP_015769345.1, 335 aa)
  a 2'-deoxyribonucleoside 5'-diphosphate + [thioredoxin]-disulfide + H2O = a ribonucleoside 5'-diphosphate + [thioredoxin]-dithiol
- NrdA, Ribonucleotide reductase alpha subunit (COG0209; EC 1.17.4.1): LEBU_RS05480 (WP_015769347.1, 699 aa)
  a 2'-deoxyribonucleoside 5'-diphosphate + [thioredoxin]-disulfide + H2O = a ribonucleoside 5'-diphosphate + [thioredoxin]-dithiol
- Tdk, Thymidine kinase (COG1435; EC 2.7.1.21): LEBU_RS06870 (WP_015769617.1, 359 aa)
  thymidine + ATP = dTMP + ADP + H(+)
- URH1, Pyrimidine-specific ribonucleoside hydrolase (COG1957; EC 3.2.2.8): LEBU_RS07750 (WP_015769783.1, 312 aa)
  a pyrimidine ribonucleoside + H2O = a pyrimidine nucleobase + D-ribose
Not found in this genome: SsnA (COG0402), Upp (COG0035), PyrR (COG2065), Udp (COG2820)
